# Borcs7
Organism: Mus musculus (translated from human by orthology)
Evidence: text mining, prediction, high-throughput screens or automatic expansion of pathway diagrams; not curated as such by hand
Identifier: Q9CRC6
Protein name: BLOC-1-related complex subunit 7

Text-mined or predicted regulation:
- Transcription factors without a cited paper, each regulates transcription of Borcs7: Cebpa, Egr1, Ets1, Fos, Hnf4a, Mitf, Stat1, Tp53 [PAZAR, DoRothEA confidence D]; Rfx1, Six5 [ReMap, DoRothEA confidence D]